Pathway: Tryptophan metabolism - Hymenobacter sediminicola
KEGG pathway hsk00380
Organism: Hymenobacter sediminicola (Prokaryotes > Bacteria > Bacteroidota > Hymenobacter)
Derived from the reference map by orthology, which does not show that the pathway is active here.
Only part of this genome's gene assignments is listed here.
Class: Metabolism > Amino acid metabolism

## Tryptophan metabolism, tryptophan => kynurenine => 2-aminomuconate (module M00038, partly present)
1. L-Tryptophan => L-Formylkynurenine. L-Tryptophan + Oxygen <=> L-Formylkynurenine (R00678, EC 1.13.11.11). Catalysed by tryptophan 2,3-dioxygenase: H4317_09315.
2. L-Formylkynurenine => L-Kynurenine. Reaction R01959.
3. L-Kynurenine => 3-Hydroxy-L-kynurenine. L-Kynurenine + Oxygen + NADPH + H+ <=> 3-Hydroxy-L-kynurenine + NADP+ + H2O (R01960, EC 1.14.13.9). Catalysed by kynurenine 3-monooxygenase: H4317_18475.
4. 3-Hydroxy-L-kynurenine => 3-Hydroxyanthranilate. 3-Hydroxy-L-kynurenine + H2O <=> 3-Hydroxyanthranilate + L-Alanine (R02668, EC 3.7.1.3). Catalysed by kynureninase: kynU (H4317_18510).
5. 3-Hydroxyanthranilate => 2-Amino-3-carboxymuconate semialdehyde. 3-Hydroxyanthranilate + Oxygen <=> 2-Amino-3-carboxymuconate semialdehyde (R02665, EC 1.13.11.6). Catalysed by 3-hydroxyanthranilate 3,4-dioxygenase: H4317_18520.
6. 2-Amino-3-carboxymuconate semialdehyde => 2-Aminomuconate semialdehyde. 2-Amino-3-carboxymuconate semialdehyde <=> 2-Aminomuconate semialdehyde + CO2 (R04323, EC 4.1.1.45). Catalysed by aminocarboxymuconate-semialdehyde decarboxylase: H4317_18515.
7. 2-Aminomuconate semialdehyde => 2-Aminomuconate. 2-Aminomuconate semialdehyde + NAD+ + H2O <=> 2-Aminomuconate + H+ + NADH (R03889, EC 1.2.1.32). Catalysed by aminomuconate-semialdehyde/2-hydroxymuconate-6-semialdehyde dehydrogenase: H4317_18575.

## Further reactions
3-Hydroxyanthranilate => Cinnavalininate. 2 3-Hydroxyanthranilate + 4 Oxygen <=> Cinnavalininate + 2 Superoxide + 2 Hydrogen peroxide + 2 H+ (R02670, EC 1.11.1.6). Catalysed by catalase: H4317_01240, H4317_15300.
Indole-3-acetaldehyde => Indole-3-acetate. Indole-3-acetaldehyde + NAD+ + H2O <=> Indole-3-acetate + NADH + H+ (R02678, EC 1.2.1.3). Catalysed by aldehyde dehydrogenase (NAD+): H4317_02070.
(Indol-3-yl)acetamide => Indole-3-acetate. (Indol-3-yl)acetamide + H2O <=> Indole-3-acetate + Ammonia (R03096, EC 3.5.1.4). Catalysed by amidase: H4317_06840.
L-Formylkynurenine => Formylanthranilate. L-Formylkynurenine + H2O <=> Formylanthranilate + L-Alanine (R03936, EC 3.7.1.3). Catalysed by kynureninase: kynU.
L-Kynurenine => Anthranilate. L-Kynurenine + H2O <=> Anthranilate + L-Alanine (R00987, EC 3.7.1.3). Catalysed by kynureninase: kynU.
2-Oxoadipate => Glutaryl-CoA. 2-Oxoadipate + CoA + NAD+ <=> Glutaryl-CoA + CO2 + NADH + H+ (R01933, EC 1.2.1.-). Catalysed by dihydrolipoyl dehydrogenase: lpdA (H4317_01970), lpdA (H4317_14050); 2-oxoglutarate dehydrogenase E2 component (dihydrolipoamide succinyltransferase): odhB (H4317_01910), H4317_12155.
Glutaryl-CoA => Crotonoyl-CoA. Glutaryl-CoA + Electron-transferring flavoprotein <=> Crotonoyl-CoA + Reduced electron-transferring flavoprotein + CO2 (R02488, EC 1.3.8.6). Catalysed by glutaryl-CoA dehydrogenase: H4317_04090.
Acetoacetyl-CoA => Acetyl-CoA. 2 Acetyl-CoA <=> CoA + Acetoacetyl-CoA (R00238, EC 2.3.1.9). Catalysed by acetyl-CoA C-acetyltransferase: H4317_11290.
2-Aminomuconate => gamma-Oxalocrotonate. 2-Aminomuconate + H2O <=> gamma-Oxalocrotonate + Ammonia (R03887, EC 3.5.99.5). Catalysed by 2-aminomuconate deaminase: H4317_03835.
5-Hydroxyindoleacetaldehyde => 5-Hydroxyindoleacetate. 5-Hydroxyindoleacetaldehyde + NAD+ + H2O <=> 5-Hydroxyindoleacetate + H+ + NADH (R04903, EC 1.2.1.3). Catalysed by aldehyde dehydrogenase (NAD+): H4317_02070.
